One subsystem of EMBL GEMs Aerococcus sanguinicola CCUG43001, a genome-scale metabolic model of Aerococcus sanguinicola CCUG43001: 17 reactions and 14 genes.
The model file names no subsystems; reactions are grouped by the subsystem or pathway that their identifiers have in BiGG, VMH, KEGG or MetaCyc, so a group may be only a fragment of its pathway.

1. 4-aminobutyrate transaminase, EC 2.6.1.19
   4-Aminobutanoate + 2-Oxoglutarate → L-Glutamate + Succinic semialdehyde  (cytosol)
   Genes: AWM72_RS06300 [WP_067974986_1]

2. N-acetylglutamate synthase, EC 2.3.1.1
   Acetyl-CoA + L-Glutamate → N-Acetyl-L-glutamate + Coenzyme A + H+  (cytosol)
   Genes: argJ [WP_067976392_1]

3. Acetylglutamate kinase, EC 2.7.2.8
   N-Acetyl-L-glutamate + ATP → N-Acetyl-L-glutamyl 5-phosphate + ADP  (cytosol)
   Genes: argB [WP_067976396_1]

4. N-acetyl-g-glutamyl-phosphate reductase, EC 1.2.1.38
   N-Acetyl-L-glutamate 5-semialdehyde + Nicotinamide adenine dinucleotide phosphate + Phosphate ⇌ N-Acetyl-L-glutamyl 5-phosphate + H+ + Nicotinamide adenine dinucleotide phosphate - reduced  (cytosol)
   Genes: argC [WP_067976398_1]

5. Acetylornithine transaminase, EC 2.6.1.11
   N2-Acetyl-L-ornithine + 2-Oxoglutarate ⇌ N-Acetyl-L-glutamate 5-semialdehyde + L-Glutamate  (cytosol)
   Genes: AWM72_RS08965 [WP_070485920_1]

6. Glutamate 5-kinase, EC 2.7.2.11
   ATP + L-Glutamate → ADP + L-Glutamate 5-phosphate  (cytosol)
   Genes: WP_067976508.1

7. Glutamate-5-semialdehyde dehydrogenase, EC 1.2.1.41
   L-Glutamate 5-phosphate + H+ + Nicotinamide adenine dinucleotide phosphate - reduced → L-Glutamate 5-semialdehyde + Nicotinamide adenine dinucleotide phosphate + Phosphate  (cytosol)
   Genes: AWM72_RS02315 [WP_067972580_1]

8. L-glutamate 5-semialdehyde dehydratase (spontaneous)
   L-Glutamate 5-semialdehyde → 1-Pyrroline-5-carboxylate + H+ + H2O  (cytosol)
   Genes: none (spontaneous)

9. Pyrroline-5-carboxylate reductase, EC 1.5.1.2
   1-Pyrroline-5-carboxylate + 2 H+ + Nicotinamide adenine dinucleotide phosphate - reduced → Nicotinamide adenine dinucleotide phosphate + L-Proline  (cytosol)
   Genes: proC [WP_067975149_1]

10. Pyrroline-5-carboxylate reductase(nadh), EC 1.5.99.8
   1-Pyrroline-5-carboxylate + 2 H+ + Nicotinamide adenine dinucleotide - reduced → Nicotinamide adenine dinucleotide + L-Proline  (cytosol)
   Genes: proC [WP_067975149_1]

11. Succinate-semialdehyde dehydrogenase (NADP), EC 1.2.1.79
   H2O + Nicotinamide adenine dinucleotide phosphate + Succinic semialdehyde → 2 H+ + Nicotinamide adenine dinucleotide phosphate - reduced + Succinate  (cytosol)
   Genes: AWM72_RS05845 [WP_067974717_1]

12. Acetylornithine deacetylase, EC 3.5.1.16
   N2-Acetyl-L-ornithine + H2O → Acetate + Ornithine  (cytosol)

13. Ornithine carbamoyltransferase, EC 2.1.3.3
   Carbamoyl phosphate + Ornithine ⇌ L-Citrulline + H+ + Phosphate  (cytosol)
   Genes: argF [WP_067971501_1]

14. Argininosuccinate synthase, EC 6.3.4.5
   L-Aspartate + ATP + L-Citrulline → AMP + N(omega)-(L-Arginino)succinate + H+ + Diphosphate  (cytosol)
   Genes: AWM72_RS05490 [WP_067974485_1]

15. Argininosuccinate lyase, EC 4.3.2.1
   N(omega)-(L-Arginino)succinate ⇌ L-Arginine + Fumarate  (cytosol)
   Genes: argH [WP_067974482_1]

16. Ornithine transaminase, EC 2.6.1.13
   2-Oxoglutarate + Ornithine → L-Glutamate + L-Glutamate 5-semialdehyde  (cytosol)
   Genes: AWM72_RS08965 [WP_070485920_1]

17. Carbamoyl-phosphate synthase (glutamine-hydrolysing), EC 6.3.5.5
   2 ATP + L-Glutamine + H2O + Bicarbonate → 2 ADP + Carbamoyl phosphate + L-Glutamate + 2 H+ + Phosphate  (cytosol)
   Genes: AWM72_RS08430 [WP_067976203_1] and WP_067976205.1

Subsystem: Arginine and proline metabolism